L-leucine biosynthesis in Helicocarpus griseus UAMH5409

Class: Amino-acid biosynthesis. Proteins placed by automatic annotation (unreviewed entries).

Sub-pathway: L-leucine from 3-methyl-2-oxobutanoate
Step 2 of 4: 3-isopropylmalate dehydratase (EC 4.2.1.33). Genes: AJ79_07020 (A0A2B7X772)
  (2R,3S)-3-isopropylmalate = (2S)-2-isopropylmalate [RHEA:32287]
Step 3 of 4: 3-isopropylmalate dehydrogenase (EC 1.1.1.85). Genes: AJ79_02064 (A0A2B7Y5H1), AJ79_01117 (A0A2B7YA94)
  (2R,3S)-3-isopropylmalate + NAD(+) = 4-methyl-2-oxopentanoate + CO2 + NADH [RHEA:32271]
